Gluconeogenesis in Plectonema cf. radiosum LEGE 06105

Class: Carbohydrate biosynthesis. Proteins placed by automatic annotation (unreviewed entries).

Member: pyruvate, water dikinase (EC 2.7.9.2). Genes: IQ247_27375 (A0A8J7FF58), IQ247_20935 (A0A8J7JUJ3), IQ247_10365 (A0A8J7K2H7)
  pyruvate + ATP + H2O = phosphoenolpyruvate + AMP + phosphate + 2 H(+) [RHEA:11364]
Member: glucose-6-phosphate isomerase (EC 5.3.1.9). Genes: pgi (IQ247_17395, A0A8J7K3Q5)
  alpha-D-glucose 6-phosphate = beta-D-fructose 6-phosphate [RHEA:11816]
